MapMan bin: Cell cycle organisation > organelle division > plastid division > peptidoglycan system
Species: Eucalyptus grandis
Database: MapMan bin assignment (PLAZA 5.0)
Identifier: 13.6.1.8
Parent bin: Cell cycle organisation > organelle division > plastid division
Child terms with annotated genes: Cell cycle organisation > organelle division > plastid division > peptidoglycan system > UDP-N-acetylmuramic acid pentapeptide formation (2); Cell cycle organisation > organelle division > plastid division > peptidoglycan system > GlcNAc:UDP-N-acetylmuramic acid pentapeptide-PP-undecaprenol formation (2)

Cell cycle organisation > organelle division > plastid division > peptidoglycan system > UDP-N-acetylmuramic acid pentapeptide formation (2):
- LOC104428556 (uncharacterized LOC104428556)
- LOC104441742 (UDP-N-acetylmuramoyl-L-alanyl-D-glutamate--2,6-diaminopimelate ligase MurE homolog, chloroplastic)

Cell cycle organisation > organelle division > plastid division > peptidoglycan system > GlcNAc:UDP-N-acetylmuramic acid pentapeptide-PP-undecaprenol formation (2):
LOC104427642, LOC104440792
